# Cell cycle organisation > cell cycle control > cyclin-dependent regulation > cyclin activities > cyclin (CYCC)

Organism: Beta vulgaris
Source: MapMan bin assignment (PLAZA 5.0)

Genes assigned to this bin (2):
- EL10Ac5g11649
- EL10Ac7g17932

Identifier: 13.1.1.1.3
Parent bin: Cell cycle organisation > cell cycle control > cyclin-dependent regulation > cyclin activities
